Urea degradation in Longimycelium tulufanense

Class: Nitrogen metabolism. Proteins placed by automatic annotation (unreviewed entries).

Sub-pathway: CO(2) and NH(3) from urea (urease route)
Step 1 of 1: urease (EC 3.5.1.5). Genes: ureC (GCM10012275_52040, A0A8J3FW88), ureA (GCM10012275_52020, A0A8J3FWW7), ureB (GCM10012275_52030, A0A8J3FYU5)
  urea + 2 H2O + H(+) = hydrogencarbonate + 2 NH4(+) [RHEA:20557]
